# RNA processing > organelle machineries

Organism: Cyanidioschyzon merolae
Source: MapMan bin assignment (Mercator4 X4, Ensembl Plants 39)

RNA processing > organelle machineries > RNA splicing (2):
- CYME_CMT415C (similar to psbB mRNA maturation factor Mbb1)
- CYME_CMO352C (ATP-dependent RNA helicase)

RNA processing > organelle machineries > ribonuclease activities (4):
- CYME_CMH047C (similar to mRNA binding protein CSP41 precursor)
- CYME_CMH146C (polyribonucleotide nucleotidyltransferase)
- CYME_CML047C (similar to mRNA-binding protein)
- CYME_CMQ324C (polyribonucleotide nucleotidyltransferase)

RNA processing > organelle machineries > RNA modification (3):
CYME_CMT380C CYME_CMS253C CYME_CMT278C

Identifier: 16.10
Parent bin: RNA processing
Child terms with annotated genes: RNA processing > organelle machineries > RNA splicing (2); RNA processing > organelle machineries > ribonuclease activities (4); RNA processing > organelle machineries > RNA modification (3)
